Organism: Paenibacillus lactis 154
Category: Metabolite Pathway / Metabolic
Propagated by homology from SMP0000967

## Description
The colonic acid building blocks biosynthesis starts with a Beta-D-Glucose undergoing a transport reaction mediated by a glucose PTS permease. The permease phosphorylates the Beta-D-Glucose, producing a Beta-D-Glucose 6-phosphate. This compound can either change to an Alpha-D-Glucose 6-phosphate spontaneously or into a fructose 6-phosphate through a glucose-6-phosphate isomerase. The latter compound can also be present in E.coli through the interaction of D-fructose and a mannose PTS permease which phosphorylate the D-fructose. Fructose 6-phosphate interacts in a reversible reaction with mannose-6-phosphate isomerase in order to produce a Alpha-D-mannose 6-phosphate. This compound can also be present in E.coli through the interaction of Alpha-D-mannose and a mannose PTS permease which phosphorylates the alpha-D-mannose. Alpha-D-mannose 6-phosphate interacts in a reversible reaction with a phosphomannomutase to produce a alpha-D-mannose 1-phosphate. This compound in turn with a hydrogen ion and gtp undergoes a reaction with a mannose-1-phosphate guanylyltransferase, releasing a pyrophosphate and producing a guanosine diphosphate mannose. Guanosine diphosphate mannose interacts with gdp-mannose 4,6-dehydratase releasing a water, and gdp-4-dehydro-6-deoxy-D-mannose. This compound in turn with hydrogen ion and NADPH interact with GDP-L-fucose synthase releasing NADP and producing a GDP-L-fucose. The Alpha-D-Glucose 6-phosphate interacts in a reversible reaction with phosphoglucomutase-1 to produce a alpha-D-glucose 1-phosphate. This in turn with UTP and hydrogen ion interact with UTP--glucose-1-phosphate uridyleltransferase releasing a pyrophosphate and UDP-glucose. UDP-glucose can either interact with galactose-1-phosphate uridylyltransferase to produce a UDP-galactose or in turn with NAD and water interact with UDP-glucose 6-dehydrogenase releasing a NADH and a hydrogen ion and producing a UDP-glucuronate. GDP-L-fucose, UDP-glucose, UDP-galactose and UDP-glucuronate are sugars that need to be activated in the form of nucleotide sugar prior to their assembly into colanic acid, also known as M antigen. Colanic acid is an extracellular polysaccharide which has been linked to a cluster of 19 genes(wca).

## Proteins
Glucose-1-phosphate thymidylyltransferase; UDP-glucose 4-epimerase; Phosphoglucosamine mutase; UTP--glucose-1-phosphate uridylyltransferase; Uncharacterized protein; Glucose-6-phosphate isomerase; Mannose-6-phosphate isomerase; Phosphocarrier protein HPr; Pgi

## Genes in the diagram
PaelaDRAFT_4176, PaelaDRAFT_5073, PaelaDRAFT_3219, PaelaDRAFT_2102, glmM, PaelaDRAFT_5078, PaelaDRAFT_4386, PaelaDRAFT_5954, pgi, PaelaDRAFT_0055, PaelaDRAFT_6120, PaelaDRAFT_5853, PaelaDRAFT_2348, PaelaDRAFT_2510, PaelaDRAFT_1672, PaelaDRAFT_2108, PaelaDRAFT_1433

## Compounds and other labels in the diagram
D-Fructose; Fructose 6-phosphate; GDP-4-Dehydro-6-deoxy-D-mannose; GDP-L-fucose; Glucose; Glucose 6-phosphate; Guanosine diphosphate mannose; Guanosine triphosphate; Hydrogen Ion; NAD; NADH; NADP; NADPH; Pyrophosphate; Uridine diphosphategalactose; Uridine diphosphate glucose; Uridine diphosphate glucuronic acid; Uridine triphosphate; Water; α-D-glucose-1-phosphate; α-D-mannose; α-D-mannose 1-phosphate; α-D-Mannose 6-phosphate; β-D-Glucose; β-D-Glucose 6-phosphate

## Reactions among these elements
1. Uridine diphosphategalactose => Uridine diphosphate glucose; enzyme: UDP-glucose 4-epimerase
2. α-D-glucose-1-phosphate + Uridine triphosphate + Hydrogen Ion => Pyrophosphate + Uridine diphosphate glucose; enzyme: UTP--glucose-1-phosphate uridylyltransferase
3. α-D-Mannose 6-phosphate => Fructose 6-phosphate; enzyme: mannose-6-phosphate isomerase
4. Fructose 6-phosphate <=> Glucose 6-phosphate; enzyme: Glucose-6-phosphate isomerase
5. β-D-Glucose 6-phosphate <=> Glucose 6-phosphate; enzyme: Glucose-6-phosphate isomerase, glucose-6-phosphate isomerase
6. β-D-Glucose 6-phosphate <=> Fructose 6-phosphate; enzyme: Glucose-6-phosphate isomerase

Pathway: Colanic Acid Building Blocks Biosynthesis (SMP0450026)